Nucleotide excision repair - Daphnia pulicaria
KEGG pathway dpz03420
Organism: Daphnia pulicaria (Eukaryotes > Animals > other Arthropods > Crustaceans)
The steps and any description are KEGG's general ones. This genome's genes are matched to them by orthology.
Class: Genetic Information Processing > Replication and repair

Nucleotide excision repair (NER) is a mechanism to recognize and repair bulky DNA damage caused by compounds, environmental carcinogens, and exposure to UV-light. In humans hereditary defects in the NER pathway are linked to at least three diseases: xeroderma pigmentosum (XP), Cockayne syndrome (CS), and trichothiodystrophy (TTD). The repair of damaged DNA involves at least 30 polypeptides within two different sub-pathways of NER known as transcription-coupled repair (TCR-NER) and global genome repair (GGR-NER). TCR refers to the expedited repair of lesions located in the actively transcribed strand of genes by RNA polymerase II (RNAP II). In GGR-NER the first step of damage recognition involves XPC-hHR23B complex together with XPE complex (in prokaryotes, uvrAB complex). The following steps of GGR-NER and TCR-NER are similar.

Genes:
* Roc1a (124349781): RING-box protein 1A [K03868; EC 2.3.2.32]
* 124349791: RING-box protein 1A-like [K03868; EC 2.3.2.32]
* Cul4 (124326072): cullin-4A-like [K10609]
* pic (124328768): DNA damage-binding protein 1-like [K10610]
* 124312649: DNA damage-binding protein 2-like isoform X1 [K10140]
* Rad23 (124343280): UV excision repair protein RAD23 homolog B-like [K10839]
* 124320805: caltractin-like [K10840]
* 124343272: DNA excision repair protein ERCC-8-like [K10570]
* 124341920: LOW QUALITY PROTEIN: DNA excision repair protein ERCC-6-like [K10841]
* 124335882: UV-stimulated scaffold protein A-like [K23720]
* RpII215 (124327499): DNA-directed RNA polymerase II subunit RPB1-like [K03006; EC 2.7.7.6]
* RpII140 (124314628): DNA-directed RNA polymerase II subunit RPB2 [K03010; EC 2.7.7.6]
* RpII33 (124342809): DNA-directed RNA polymerase II subunit RPB3-like [K03011]
* Rpb5 (124338536): DNA-directed RNA polymerases I, II, and III subunit RPABC1 [K03013]
* RpII18 (124327886): DNA-directed RNA polymerases I, II, and III subunit RPABC2-like [K03014]
* 124313886: DNA-directed RNA polymerase II subunit RPB7 [K03015]
* 124314843: DNA-directed RNA polymerase II subunit RPB7-like [K03015]
* Rpb8 (124315652): DNA-directed RNA polymerases I, II, and III subunit RPABC3-like [K03016]
* RpII15 (124342895): DNA-directed RNA polymerase II subunit RPB9-like [K03017]
* Rpb11 (124313494): DNA-directed RNA polymerase II subunit RPB11-like [K03008]
* Polr2M (124341916): uncharacterized protein LOC124341916 [K21987]
* Cdk7 (124327211): cyclin-dependent kinase 7-like [K02202; EC 2.7.11.22, 2.7.11.23]
* Mat1 (124336125): CDK-activating kinase assembly factor MAT1-like [K10842]
* CycH (124327224): cyclin-H-like [K06634]
* hay (124327033): general transcription and DNA repair factor IIH helicase subunit XPB-like [K10843; EC 5.6.2.4]
* Xpd (124340914): general transcription and DNA repair factor IIH helicase subunit XPD-like [K10844; EC 5.6.2.3]
* Tfb5 (124311543): general transcription factor IIH subunit 5-like [K10845]
* Tfb1 (124350601): general transcription factor IIH subunit 1-like [K03141]
* Ssl1 (124311222): general transcription factor IIH subunit 2-like [K03142]
* Tfb4 (124311323): general transcription factor IIH subunit 3-like [K03143]
* Xpac (124336022): DNA repair protein complementing XP-A cells homolog [K10847]
* RpA-70 (124329381): replication protein A 70 kDa DNA-binding subunit-like [K07466]
* 124328846: replication protein A 32 kDa subunit-like [K10739]
* 124349822: uncharacterized protein LOC124349822 [K10740]
* mei-9 (124314591): DNA repair endonuclease XPF-like [K10848; EC 3.1.-.-]
* Ercc1 (124327560): DNA excision repair protein ERCC-1-like isoform X1 [K10849]
* PolD1 (124325734): DNA polymerase delta catalytic subunit-like [K02327; EC 2.7.7.7]
* PolD2 (124342008): DNA polymerase delta subunit 2-like [K02328]
* 124350652: DNA polymerase delta subunit 3-like [K03504]
* DNApol-epsilon255 (124337569): DNA polymerase epsilon catalytic subunit A-like [K02324; EC 2.7.7.7]
* DNApol-epsilon58 (124344549): DNA polymerase epsilon subunit 2-like [K02325; EC 2.7.7.7]
* Chrac-14 (124348440): DNA polymerase epsilon subunit 3-like isoform X1 [K02326; EC 2.7.7.7]
* PolE4 (124343076): DNA polymerase epsilon subunit 4-like [K03506; EC 2.7.7.7]
* PCNA (124336559): proliferating cell nuclear antigen-like [K04802]
* Gnf1 (124343589): replication factor C subunit 1-like [K10754]
* 124341816: replication factor C subunit 4-like [K10755]
* RfC4 (124329158): replication factor C subunit 2-like [K10755]
* RfC38 (124336043): replication factor C subunit 3-like [K10756]
* RfC3 (124338896): replication factor C subunit 5-like [K10756]
* DNAlig1 (124329030): DNA ligase 1-like [K10747; EC 6.5.1.1, 6.5.1.6, 6.5.1.7]
